EMBL GEMs Streptococcus himalayensis HTS2: Transport, Inner Membrane
Organism: Streptococcus himalayensis HTS2
74 reactions and 22 genes.
The model file names no subsystems; reactions are grouped by the subsystem or pathway that their identifiers have in BiGG, VMH, KEGG or MetaCyc, so a group may be only a fragment of its pathway.

1. 1,2 diacylglycerol transport via flipping (periplasm to cytoplasm, n-C12:0)
   1,2-Diacyl-sn-glycerol (didodecanoyl, n-C12:0) [periplasm] => 1,2-Diacyl-sn-glycerol (didodecanoyl, n-C12:0) [cytosol]

2. 1,2 diacylglycerol transport via flipping (periplasm to cytoplasm, n-C14:0)
   1,2-Diacyl-sn-glycerol (ditetradecanoyl, n-C14:0) [periplasm] => 1,2-Diacyl-sn-glycerol (ditetradecanoyl, n-C14:0) [cytosol]

3. 1,2 diacylglycerol transport via flipping (periplasm to cytoplasm, n-C16:0)
   1,2-Diacyl-sn-glycerol (dihexadecanoyl, n-C16:0) [periplasm] => 1,2-Diacyl-sn-glycerol (dihexadecanoyl, n-C16:0) [cytosol]

4. 1,2 diacylglycerol transport via flipping (periplasm to cytoplasm, n-C16:1)
   1,2-Diacyl-sn-glycerol (dihexadec-9-enoyl, n-C16:1) [periplasm] => 1,2-Diacyl-sn-glycerol (dihexadec-9-enoyl, n-C16:1) [cytosol]

5. 1,2 diacylglycerol transport via flipping (periplasm to cytoplasm, n-C18:0)
   1,2-Diacyl-sn-glycerol (dioctadecanoyl, n-C18:0) [periplasm] => 1,2-Diacyl-sn-glycerol (dioctadecanoyl, n-C18:0) [cytosol]

6. 1,2 diacylglycerol transport via flipping (periplasm to cytoplasm, n-C18:1)
   1,2-Diacyl-sn-glycerol (dioctadec-11-enoyl, n-C18:1) [periplasm] => 1,2-Diacyl-sn-glycerol (dioctadec-11-enoyl, n-C18:1) [cytosol]

7. 1,4-alpha-D-glucan transport via ABC system (periplasm)
   ATP [cytosol] + H2O [cytosol] + 1,4-alpha-D-glucan [periplasm] => 1,4-alpha-D-glucan [cytosol] + ADP [cytosol] + H+ [cytosol] + Phosphate [cytosol]

8. 2-Acyl-sn-glycero-3-phosphatidate (n-C12:0) transporter via facilitated diffusion (periplasm)
   2-dodecanoyl-sn-glycerol 3-phosphate [periplasm] => 2-dodecanoyl-sn-glycerol 3-phosphate [cytosol]

9. 2-Acyl-sn-glycero-3-phosphatidate (n-C16:0) transporter via facilitated diffusion (periplasm)
   2-hexadecanoyl-sn-glycerol 3-phosphate [periplasm] => 2-hexadecanoyl-sn-glycerol 3-phosphate [cytosol]

10. 2-Acyl-sn-glycero-3-phosphatidate (n-C16:1) transporter via facilitated diffusion (periplasm)
   2-hexadec-9-enoyl-sn-glycerol 3-phosphate [periplasm] => 2-hexadec-9-enoyl-sn-glycerol 3-phosphate [cytosol]

11. 2-Acyl-sn-glycero-3-phosphatidate (n-C18:0) transporter via facilitated diffusion (periplasm)
   2-octadecanoyl-sn-glycerol 3-phosphate [periplasm] => 2-octadecanoyl-sn-glycerol 3-phosphate [cytosol]

12. 2-Acyl-sn-glycero-3-phosphoethanolamine (n-C12:0) transporter via facilitated diffusion (periplasm)
   2-Acyl-sn-glycero-3-phosphoethanolamine (n-C12:0) [periplasm] => 2-Acyl-sn-glycero-3-phosphoethanolamine (n-C12:0) [cytosol]

13. 2-Acyl-sn-glycero-3-phosphoethanolamine (n-C14:0) transporter via facilitated diffusion (periplasm)
   2-Acyl-sn-glycero-3-phosphoethanolamine (n-C14:0) [periplasm] => 2-Acyl-sn-glycero-3-phosphoethanolamine (n-C14:0) [cytosol]

14. 2-Acyl-sn-glycero-3-phosphoethanolamine (n-C14:1) transporter via facilitated diffusion (periplasm)
   2-Acyl-sn-glycero-3-phosphoethanolamine (n-C14:1) [periplasm] => 2-Acyl-sn-glycero-3-phosphoethanolamine (n-C14:1) [cytosol]

15. 2-Acyl-sn-glycero-3-phosphoethanolamine (n-C16:0) transporter via facilitated diffusion (periplasm)
   2-Acyl-sn-glycero-3-phosphoethanolamine (n-C16:0) [periplasm] => 2-Acyl-sn-glycero-3-phosphoethanolamine (n-C16:0) [cytosol]

16. 2-Acyl-sn-glycero-3-phosphoethanolamine (n-C18:0) transporter via facilitated diffusion (periplasm)
   2-Acyl-sn-glycero-3-phosphoethanolamine (n-C18:0) [periplasm] => 2-Acyl-sn-glycero-3-phosphoethanolamine (n-C18:0) [cytosol]

17. 2-Acyl-sn-glycero-3-phosphoethanolamine (n-C18:1) transporter via facilitated diffusion (periplasm)
   2-Acyl-sn-glycero-3-phosphoethanolamine (n-C18:1) [periplasm] => 2-Acyl-sn-glycero-3-phosphoethanolamine (n-C18:1) [cytosol]

18. 4-hydroxybenzoaldehyde transport in via proton symport  (periplasm)
   H+ [periplasm] + 4-Hydroxybenzaldehyde [periplasm] => H+ [cytosol] + 4-Hydroxybenzaldehyde [cytosol]

19. 4 hydroxyphenylacetate transport in via proton symport periplasm
   H+ [periplasm] + 4-Hydroxyphenylacetate [periplasm] => H+ [cytosol] + 4-Hydroxyphenylacetate [cytosol]
   Genes: WP_068992732.1

20. N-acetylmuramate transport via PEP:Pyr PTS (periplasm)
   Phosphoenolpyruvate [cytosol] + N-Acetylmuramate [periplasm] => N-acetylmuramate 6-phosphate [cytosol] + Pyruvate [cytosol]

21. Adenine transport via proton symport (reversible) (periplasm)
   Adenine [periplasm] + H+ [periplasm] <=> Adenine [cytosol] + H+ [cytosol]
   Genes: WP_068990946.1

22. Adenosine transport in via proton symport (periplasm)
   Adenosine [periplasm] + H+ [periplasm] <=> Adenosine [cytosol] + H+ [cytosol]

23. Benzaldehyde transport in via proton symport (periplasm)
   H+ [periplasm] + Benzaldehyde [periplasm] => H+ [cytosol] + Benzaldehyde [cytosol]

24. Cellobiose transport via PEPPyr PTS
   Phosphoenolpyruvate [cytosol] + Cellobiose [extracellular space] => Pyruvate [cytosol] + 6pgg c [cytosol]
   Genes: WP_005589589.1 and WP_068991550.1 and WP_068991589.1

25. D-carnitine outward transport (H+ antiport)
   D-Carnitine [periplasm] + H+ [periplasm] <=> D-Carnitine [cytosol] + H+ [cytosol]
   Genes: WP_083201760.1

26. L-carnitine outward transport (H+ antiport)
   L-Carnitine [periplasm] + H+ [periplasm] <=> L-Carnitine [cytosol] + H+ [cytosol]
   Genes: WP_083201760.1

27. Cytidine transport in via proton symport (periplasm)
   Cytidine [periplasm] + H+ [periplasm] <=> Cytidine [cytosol] + H+ [cytosol]

28. Iron (III) transport via ABC system (GTP) (periplasm)
   GTP [cytosol] + H2O [cytosol] + Fe3+ [periplasm] => Fe3+ [cytosol] + GDP [cytosol] + H+ [cytosol] + Phosphate [cytosol]
   Genes: WP_068991835.1

29. Glycerol transport via channel (periplasm)
   Glycerol [cytosol] <=> Glycerol [periplasm]
   Genes: none (spontaneous)

30. Guanosine transport in via proton symport (periplasm)
   Guanosine [periplasm] + H+ [periplasm] => Guanosine [cytosol] + H+ [cytosol]

31. H2O transport via diffusion (periplasm)
   H2O [periplasm] <=> H2O [cytosol]
   Genes: none (spontaneous)

32. L-histidine transport via ABC system (periplasm), EC 3.6.3.21
   ATP [cytosol] + H2O [cytosol] + L-Histidine [periplasm] => ADP [cytosol] + H+ [cytosol] + L-Histidine [cytosol] + Phosphate [cytosol]
   Genes: WP_068992023.1 and WP_068992868.1

33. Lactose transport via proton symport (periplasm)
   H+ [periplasm] + Lactose [periplasm] <=> H+ [cytosol] + Lactose [cytosol]
   Genes: WP_068991532.1

34. L-lysine transport via ABC system (periplasm), EC 3.6.3.21
   ATP [cytosol] + H2O [cytosol] + L-Lysine [periplasm] => ADP [cytosol] + H+ [cytosol] + L-Lysine [cytosol] + Phosphate [cytosol]
   Genes: WP_068992023.1 and WP_068992868.1

35. S-methylmethionine permease (periplasm)
   H+ [periplasm] + S-Methyl-L-methionine [periplasm] => H+ [cytosol] + S-Methyl-L-methionine [cytosol]
   Genes: WP_068993504.1

36. Phosphatidate transport via ABC system (n-C12:0, periplasm)
   ATP [cytosol] + H2O [cytosol] + 1,2-didodecanoyl-sn-glycerol 3-phosphate [cytosol] => ADP [cytosol] + H+ [cytosol] + Phosphate [cytosol] + 1,2-didodecanoyl-sn-glycerol 3-phosphate [periplasm]
   Genes: WP_068993100.1

37. Phosphatidate transport via ABC system (n-C14:0, periplasm)
   ATP [cytosol] + H2O [cytosol] + 1,2-ditetradecanoyl-sn-glycerol 3-phosphate [cytosol] => ADP [cytosol] + H+ [cytosol] + Phosphate [cytosol] + 1,2-ditetradecanoyl-sn-glycerol 3-phosphate [periplasm]
   Genes: WP_068993100.1

38. Phosphatidate transport via ABC system (n-C16:0, periplasm)
   ATP [cytosol] + H2O [cytosol] + 1,2-dihexadecanoyl-sn-glycerol 3-phosphate [cytosol] => ADP [cytosol] + H+ [cytosol] + Phosphate [cytosol] + 1,2-dihexadecanoyl-sn-glycerol 3-phosphate [periplasm]
   Genes: WP_068993100.1

39. Phosphatidate transport via ABC system (n-C16:1, periplasm)
   ATP [cytosol] + H2O [cytosol] + 1,2-dihexadec-9-enoyl-sn-glycerol 3-phosphate [cytosol] => ADP [cytosol] + H+ [cytosol] + Phosphate [cytosol] + 1,2-dihexadec-9-enoyl-sn-glycerol 3-phosphate [periplasm]
   Genes: WP_068993100.1

40. Phosphatidate transport via ABC system (n-C18:0, periplasm)
   ATP [cytosol] + H2O [cytosol] + 1,2-dioctadecanoyl-sn-glycerol 3-phosphate [cytosol] => ADP [cytosol] + H+ [cytosol] + Phosphate [cytosol] + 1,2-dioctadecanoyl-sn-glycerol 3-phosphate [periplasm]
   Genes: WP_068993100.1

41. Phosphatidate transport via ABC system (n-C18:1, periplasm)
   ATP [cytosol] + H2O [cytosol] + 1,2-dioctadec-11-enoyl-sn-glycerol 3-phosphate [cytosol] => ADP [cytosol] + H+ [cytosol] + Phosphate [cytosol] + 1,2-dioctadec-11-enoyl-sn-glycerol 3-phosphate [periplasm]
   Genes: WP_068993100.1

42. Phosphatidylethanolamine transport via ABC system (n-C12:0, periplasm)
   ATP [cytosol] + H2O [cytosol] + Phosphatidylethanolamine (didodecanoyl, n-C12:0) [cytosol] => ADP [cytosol] + H+ [cytosol] + Phosphate [cytosol] + Phosphatidylethanolamine (didodecanoyl, n-C12:0) [periplasm]
   Genes: WP_068993100.1 or WP_068993103.1

43. Phosphatidylethanolamine transport via ABC system (n-C14:0, periplasm)
   ATP [cytosol] + H2O [cytosol] + Phosphatidylethanolamine (ditetradecanoyl, n-C14:0) [cytosol] => ADP [cytosol] + H+ [cytosol] + Phosphate [cytosol] + Phosphatidylethanolamine (ditetradecanoyl, n-C14:0) [periplasm]
   Genes: WP_068993100.1

44. Phosphatidylethanolamine transport via ABC system (n-C14:1, periplasm)
   ATP [cytosol] + H2O [cytosol] + Phosphatidylethanolamine (ditetradec-7-enoyl, n-C14:1) [cytosol] => ADP [cytosol] + H+ [cytosol] + Phosphate [cytosol] + Phosphatidylethanolamine (ditetradec-7-enoyl, n-C14:1) [periplasm]
   Genes: WP_068993100.1

45. Phosphatidylethanolamine transport via ABC system (n-C16:0, periplasm)
   ATP [cytosol] + H2O [cytosol] + Phosphatidylethanolamine (dihexadecanoyl, n-C16:0) [cytosol] => ADP [cytosol] + H+ [cytosol] + Phosphate [cytosol] + Phosphatidylethanolamine (dihexadecanoyl, n-C16:0) [periplasm]
   Genes: WP_068993100.1 or WP_068993103.1

46. Phosphatidylethanolamine transport via ABC system (n-C18:0, periplasm)
   ATP [cytosol] + H2O [cytosol] + Phosphatidylethanolamine (dioctadecanoyl, n-C18:0) [cytosol] => ADP [cytosol] + H+ [cytosol] + Phosphate [cytosol] + Phosphatidylethanolamine (dioctadecanoyl, n-C18:0) [periplasm]
   Genes: WP_068993100.1 or WP_068993103.1

47. Phosphatidylethanolamine transport via ABC system (n-C18:1, periplasm)
   ATP [cytosol] + H2O [cytosol] + Phosphatidylethanolamine (dioctadec-11-enoyl, n-C18:1) [cytosol] => ADP [cytosol] + H+ [cytosol] + Phosphate [cytosol] + Phosphatidylethanolamine (dioctadec-11-enoyl, n-C18:1) [periplasm]
   Genes: WP_068993100.1 or WP_068993103.1

48. Phosphatidylglycerol transport via ABC system (n-C12:0, periplasm)
   ATP [cytosol] + H2O [cytosol] + Phosphatidylglycerol (didodecanoyl, n-C12:0) [cytosol] => ADP [cytosol] + H+ [cytosol] + Phosphate [cytosol] + Phosphatidylglycerol (didodecanoyl, n-C12:0) [periplasm]
   Genes: WP_068993100.1

49. Phosphatidylglycerol transport via ABC system (n-C14:0, periplasm)
   ATP [cytosol] + H2O [cytosol] + Phosphatidylglycerol (ditetradecanoyl, n-C14:0) [cytosol] => ADP [cytosol] + H+ [cytosol] + Phosphate [cytosol] + Phosphatidylglycerol (ditetradecanoyl, n-C14:0) [periplasm]
   Genes: WP_068993100.1

50. Phosphatidylglycerol transport via ABC system (n-C16:0, periplasm)
   ATP [cytosol] + H2O [cytosol] + Phosphatidylglycerol (dihexadecanoyl, n-C16:0) [cytosol] => ADP [cytosol] + H+ [cytosol] + Phosphate [cytosol] + Phosphatidylglycerol (dihexadecanoyl, n-C16:0) [periplasm]
   Genes: WP_068993100.1

51. Phosphatidylglycerol transport via ABC system (n-C16:1, periplasm)
   ATP [cytosol] + H2O [cytosol] + Phosphatidylglycerol (dihexadec-9-enoyl, n-C16:1) [cytosol] => ADP [cytosol] + H+ [cytosol] + Phosphate [cytosol] + Phosphatidylglycerol (dihexadec-9-enoyl, n-C16:1) [periplasm]
   Genes: WP_068993100.1

52. Phosphatidylglycerol transport via ABC system (n-C18:0, periplasm)
   ATP [cytosol] + H2O [cytosol] + Phosphatidylglycerol (dioctadecanoyl, n-C18:0) [cytosol] => ADP [cytosol] + H+ [cytosol] + Phosphate [cytosol] + Phosphatidylglycerol (dioctadecanoyl, n-C18:0) [periplasm]
   Genes: WP_068993100.1

53. Phosphatidylglycerol transport via ABC system (n-C18:1, periplasm)
   ATP [cytosol] + H2O [cytosol] + Phosphatidylglycerol (dioctadec-11-enoyl, n-C18:1) [cytosol] => ADP [cytosol] + H+ [cytosol] + Phosphate [cytosol] + Phosphatidylglycerol (dioctadec-11-enoyl, n-C18:1) [periplasm]
   Genes: WP_068993100.1

54. Phosphatidylglycerophosphate transport via ABC system (n-C12:0, periplasm)
   ATP [cytosol] + H2O [cytosol] + Phosphatidylglycerophosphate (didodecanoyl, n-C12:0) [cytosol] => ADP [cytosol] + H+ [cytosol] + Phosphate [cytosol] + Phosphatidylglycerophosphate (didodecanoyl, n-C12:0) [periplasm]
   Genes: WP_068993100.1 or WP_068993103.1

55. Phosphatidylglycerophosphate transport via ABC system (n-C14:0, periplasm)
   ATP [cytosol] + H2O [cytosol] + Phosphatidylglycerophosphate (ditetradecanoyl, n-C14:0) [cytosol] => ADP [cytosol] + H+ [cytosol] + Phosphate [cytosol] + Phosphatidylglycerophosphate (ditetradecanoyl, n-C14:0) [periplasm]
   Genes: WP_068993100.1

56. Phosphatidylglycerophosphate transport via ABC system (n-C16:0, periplasm)
   ATP [cytosol] + H2O [cytosol] + Phosphatidylglycerophosphate (dihexadecanoyl, n-C16:0) [cytosol] => ADP [cytosol] + H+ [cytosol] + Phosphate [cytosol] + Phosphatidylglycerophosphate (dihexadecanoyl, n-C16:0) [periplasm]
   Genes: WP_068993100.1 or WP_068993103.1

57. Phosphatidylglycerophosphate transport via ABC system (n-C16:1, periplasm)
   ATP [cytosol] + H2O [cytosol] + Phosphatidylglycerophosphate (dihexadec-9-enoyl, n-C16:1) [cytosol] => ADP [cytosol] + H+ [cytosol] + Phosphate [cytosol] + Phosphatidylglycerophosphate (dihexadec-9-enoyl, n-C16:1) [periplasm]
   Genes: WP_068993100.1 or WP_068993103.1

58. Phosphatidylglycerophosphate transport via ABC system (n-C18:0, periplasm)
   ATP [cytosol] + H2O [cytosol] + Phosphatidylglycerophosphate (dioctadecanoyl, n-C18:0) [cytosol] => ADP [cytosol] + H+ [cytosol] + Phosphate [cytosol] + Phosphatidylglycerophosphate (dioctadecanoyl, n-C18:0) [periplasm]
   Genes: WP_068993100.1 or WP_068993103.1

59. Phosphatidylglycerophosphate transport via ABC system (n-C18:1, periplasm)
   ATP [cytosol] + H2O [cytosol] + Phosphatidylglycerophosphate (dioctadec-11-enoyl, n-C18:1) [cytosol] => ADP [cytosol] + H+ [cytosol] + Phosphate [cytosol] + Phosphatidylglycerophosphate (dioctadec-11-enoyl, n-C18:1) [periplasm]
   Genes: WP_068993100.1 or WP_068993103.1

60. Protoheme transport via ABC system (periplasm), EC 3.6.3.41
   ATP [cytosol] + H2O [cytosol] + Protoheme [cytosol] => ADP [cytosol] + H+ [cytosol] + Phosphate [cytosol] + Protoheme [periplasm]

61. L-proline reversible transport via proton symport (periplasm)
   H+ [periplasm] + L-Proline [periplasm] <=> H+ [cytosol] + L-Proline [cytosol]
   Genes: WP_083201760.1

62. Putrescine transport via ABC system (periplasm), EC 3.6.3.31
   ATP [cytosol] + H2O [cytosol] + Putrescine [periplasm] => ADP [cytosol] + H+ [cytosol] + Phosphate [cytosol] + Putrescine [cytosol]
   Genes: WP_068991227.1

63. Salmochelin S4 transport via ABC system periplasm
   ATP [cytosol] + H2O [cytosol] + Salmochelin-S4 [cytosol] => ADP [cytosol] + H+ [cytosol] + Phosphate [cytosol] + Salmochelin-S4 [periplasm]
   Genes: WP_068993149.1

64. L-serine via sodium symport (periplasm)
   Sodium [periplasm] + L-Serine [periplasm] => Sodium [cytosol] + L-Serine [cytosol]
   Genes: WP_083201799.1

65. Sucrose transport via PEP:Pyr  (periplasm)
   Phosphoenolpyruvate [cytosol] + Sucrose [periplasm] => Pyruvate [cytosol] + Sucrose 6-phosphate [cytosol]
   Genes: WP_068991068.1

66. L-threonine  via sodium symport (periplasm)
   Sodium [periplasm] + L-Threonine [periplasm] => Sodium [cytosol] + L-Threonine [cytosol]
   Genes: WP_083201799.1

67. L-arginine transport via ABC system (periplasm), EC 3.6.3.21
   ATP [cytosol] + H2O [cytosol] + L-Arginine [periplasm] => ADP [cytosol] + L-Arginine [cytosol] + H+ [cytosol] + Phosphate [cytosol]
   Genes: WP_068992023.1 and WP_068992868.1

68. L-arginine transport out via proton antiport (cytoplasm to periplasm)
   L-Arginine [cytosol] + H+ [periplasm] => H+ [cytosol] + L-Arginine [periplasm]

69. L-cysteine uptake via ABC system (periplasm), EC 3.6.3.21
   ATP [cytosol] + H2O [cytosol] + L-Cysteine [periplasm] => ADP [cytosol] + L-Cysteine [cytosol] + H+ [cytosol] + Phosphate [cytosol]
   Genes: WP_068991010.1 and WP_068991013.1 and WP_068992862.1

70. L-cysteine export via facilitated transport
   L-Cysteine [cytosol] => L-Cysteine [periplasm]

71. D-arabinose transport via proton symport (periplasm)
   H+ [periplasm] + D Arabinose [periplasm] => H+ [cytosol] + D Arabinose [cytosol]

72. D-arabinose transport via proton antiport (periplasm)
   H+ [periplasm] + D Arabinose [cytosol] => H+ [cytosol] + D Arabinose [periplasm]
   Genes: WP_068991506.1

73. Glutathione export via ABC system (cytoplasm to periplasm)
   ATP [cytosol] + Reduced glutathione [cytosol] + H2O [cytosol] => ADP [cytosol] + H+ [cytosol] + Phosphate [cytosol] + Reduced glutathione [periplasm]
   Genes: WP_068992998.1

74. Reduced glutathione via ABC system (periplasm)
   ATP [cytosol] + H2O [cytosol] + Reduced glutathione [periplasm] => ADP [cytosol] + Reduced glutathione [cytosol] + H+ [cytosol] + Phosphate [cytosol]

Genes: WP_068992732.1, WP_068990946.1, WP_068992023.1, WP_068992868.1, WP_005589589.1, WP_068991550.1, WP_068991589.1, WP_083201760.1, WP_068991010.1, WP_068991013.1, WP_068992862.1, WP_068991506.1, WP_068991835.1, WP_068992998.1, WP_068991532.1, WP_068993504.1, WP_068993100.1, WP_068993103.1, WP_068991227.1, WP_068993149.1, WP_083201799.1, WP_068991068.1